A KEGG organism pathway
Organism: Trichothermofontia sichuanensis (Prokaryotes > Bacteria > Cyanobacteriota > Trichothermofontia)
Projected from a reference pathway through KEGG orthologs, so not all of it need apply to this organism.

Reaction sequence 1
1. Sulfate <=> Adenylyl sulfate. ATP + Sulfate <=> Diphosphate + Adenylyl sulfate (R00529, EC 2.7.7.4). Catalysed by sulfate adenylyltransferase: sat (OOK60_11235).
2. Adenylyl sulfate => 3'-Phosphoadenylyl sulfate. ATP + Adenylyl sulfate <=> ADP + 3'-Phosphoadenylyl sulfate (R00509, EC 2.7.1.25). Catalysed by adenylylsulfate kinase: cysC (OOK60_00910).
3. 3'-Phosphoadenylyl sulfate => Sulfite. Thioredoxin + 3'-Phosphoadenylyl sulfate <=> Thioredoxin disulfide + Sulfite + Adenosine 3',5'-bisphosphate (R02021, EC 1.8.4.8). Catalysed by phosphoadenosine phosphosulfate reductase: OOK60_07910.
4. Sulfite <=> Hydrogen sulfide. Hydrogen sulfide + 6 Oxidized ferredoxin + 3 H2O <=> Sulfite + 6 Reduced ferredoxin + 6 H+ (R00859, EC 1.8.7.1). Catalysed by sulfite reductase (ferredoxin): sir (OOK60_11575).

Reaction sequence 2
1. L-Serine => O-Acetyl-L-serine. L-Serine + Acetyl-CoA <=> O-Acetyl-L-serine + CoA (R00586, EC 2.3.1.30). Catalysed by serine O-acetyltransferase: cysE (OOK60_05645), OOK60_08520, cysE (OOK60_17635).
2. O-Acetyl-L-serine + Hydrogen sulfide => L-Cysteine. O-Acetyl-L-serine + Hydrogen sulfide <=> L-Cysteine + Acetate (R00897, EC 2.5.1.47). Catalysed by cysteine synthase: OOK60_06770, cysK (OOK60_11580), cysK (OOK60_12170).

Further reactions
- Sulfate <=> Adenylyl sulfate. ADP + Sulfate <=> Orthophosphate + Adenylyl sulfate (R00530, EC 2.7.7.5). Catalysed by sulfate adenylyltransferase (ADP) / ATP adenylyltransferase: OOK60_01355.
- 3'-Phosphoadenylyl sulfate => Adenylyl sulfate. 3'-Phosphoadenylyl sulfate + H2O <=> Adenylyl sulfate + Orthophosphate (R00508, EC 3.1.3.7). Catalysed by 3'(2'), 5'-bisphosphate nucleotidase: OOK60_08175.
- Hydrogen sulfide => Polysulfide. n Hydrogen sulfide + n Quinone <=> Polysulfide + n Hydroquinone (R10152, EC 1.8.5.4). Catalysed by sulfide:quinone oxidoreductase: OOK60_16330.
- Thiosulfate => Sulfite. Thiosulfate + Cyanide ion <=> Sulfite + Thiocyanate (R01931, EC 2.8.1.1). Catalysed by thiosulfate/3-mercaptopyruvate sulfurtransferase: OOK60_08650.

Other genes on the map
- cysW (OOK60_08180): sulfate ABC transporter permease subunit CysW [K02047]

This pathway is Sulfur metabolism - Trichothermofontia sichuanensis.
KEGG pathway tsz00920
Class: Metabolism > Energy metabolism

Modules complete in this genome
- Cysteine biosynthesis, serine => cysteine (M00021)
- Assimilatory sulfate reduction, sulfate => H2S (M00176)
